Fatty acid beta-oxidation in Coturnix japonica

Class: Lipid metabolism. Proteins placed by automatic annotation (unreviewed entries).

Member: carnitine O-palmitoyltransferase (EC 2.3.1.21). Genes: CPT1A (A0A8C2U470)
  (R)-carnitine + hexadecanoyl-CoA = O-hexadecanoyl-(R)-carnitine + CoA [RHEA:12661]
Member: carnitine O-palmitoyltransferase (EC 2.3.1.21); carnitine O-octanoyltransferase (EC 2.3.1.137). Genes: CPT2 (A0A8C2TJ28)
  (R)-carnitine + hexadecanoyl-CoA = O-hexadecanoyl-(R)-carnitine + CoA [RHEA:12661]
  octanoyl-CoA + (R)-carnitine = O-octanoyl-(R)-carnitine + CoA [RHEA:17177]
  4,8-dimethylnonanoyl-CoA + (R)-carnitine = O-4,8-dimethylnonanoyl-(R)-carnitine + CoA [RHEA:44860]
  decanoyl-CoA + (R)-carnitine = O-decanoyl-(R)-carnitine + CoA [RHEA:44828]
  (R)-carnitine + octadecanoyl-CoA = O-octadecanoyl-(R)-carnitine + CoA [RHEA:44840]
  dodecanoyl-CoA + (R)-carnitine = O-dodecanoyl-R-carnitine + CoA [RHEA:40279]
  (R)-carnitine + (9Z)-octadecenoyl-CoA = O-(9Z)-octadecenoyl-(R)-carnitine + CoA [RHEA:44856]
  eicosanoyl-CoA + (R)-carnitine = O-eicosanoyl-(R)-carnitine + CoA [RHEA:44844]
  tetradecanoyl-CoA + (R)-carnitine = O-tetradecanoyl-(R)-carnitine + CoA [RHEA:44832]
  (9Z)-tetradecenoyl-CoA + (R)-carnitine = O-(9Z)-tetradecenoyl-(R)-carnitine + CoA [RHEA:44848]
  (5Z)-tetradecenoyl-CoA + (R)-carnitine = O-(5Z)-tetradecenoyl-(R)-carnitine + CoA [RHEA:44852]
Member: enoyl-CoA hydratase (EC 4.2.1.17); long-chain-3-hydroxyacyl-CoA dehydrogenase (EC 1.1.1.211). Genes: HADHA (A0A8C2TM45)
  a (3S)-3-hydroxyacyl-CoA = a (2E)-enoyl-CoA + H2O [RHEA:16105]
  a 4-saturated-(3S)-3-hydroxyacyl-CoA = a (3E)-enoyl-CoA + H2O [RHEA:20724]
  (3S)-hydroxyhexadecanoyl-CoA + NAD(+) = 3-oxohexadecanoyl-CoA + NADH + H(+) [RHEA:31159]
  (3S)-hydroxydecanoyl-CoA + NAD(+) = 3-oxodecanoyl-CoA + NADH + H(+) [RHEA:31187]
  (3S)-hydroxyhexadecanoyl-CoA = (2E)-hexadecenoyl-CoA + H2O [RHEA:31163]
  (3S)-hydroxyoctanoyl-CoA + NAD(+) = 3-oxooctanoyl-CoA + NADH + H(+) [RHEA:31195]
  (3S)-hydroxyoctanoyl-CoA = (2E)-octenoyl-CoA + H2O [RHEA:31199]
  (3S)-hydroxytetradecanoyl-CoA + NAD(+) = 3-oxotetradecanoyl-CoA + NADH + H(+) [RHEA:31167]
  (3S)-3-hydroxydodecanoyl-CoA + NAD(+) = 3-oxododecanoyl-CoA + NADH + H(+) [RHEA:31179]
  (3S)-3-hydroxydodecanoyl-CoA = (2E)-dodecenoyl-CoA + H2O [RHEA:31075]
  1'-[1,2-di-(9Z,12Z-octadecadienoyl)-sn-glycero-3-phospho]-3'-[1-(9Z,12Z-octadecadienoyl)-sn-glycero-3-phospho]-glycerol + hexadecanoyl-CoA = 1'-[1,2-di-(9Z,12Z-octadecadienoyl)-sn-glycero-3-phospho]-3'-[1-(9Z,12Z-octadecadienoyl)-2-hexadecanoyl-sn-glycero-3-phospho]-glycerol + CoA [RHEA:43680]
  1'-[1,2-di-(9Z,12Z-octadecadienoyl)-sn-glycero-3-phospho]-3'-[1-(9Z,12Z-octadecadienoyl)-sn-glycero-3-phospho]-glycerol + (9Z)-octadecenoyl-CoA = 1'-[1,2-di-(9Z,12Z-octadecadienoyl)-sn-glycero-3-phospho]-3'-[1-(9Z,12Z-octadecadienoyl)-2-(9Z-octadecenoyl)-sn-glycero-3-phospho]-glycerol + CoA [RHEA:43676]
  a long-chain (3S)-3-hydroxy fatty acyl-CoA + NAD(+) = a long-chain 3-oxo-fatty acyl-CoA + NADH + H(+) [RHEA:52656]
  1'-[1,2-di-(9Z,12Z-octadecadienoyl)-sn-glycero-3-phospho]-3'-[1-(9Z,12Z-octadecadienoyl)-sn-glycero-3-phospho]-glycerol + (9Z,12Z)-octadecadienoyl-CoA = 1',3'-bis-[1,2-di-(9Z,12Z-octadecadienoyl)-sn-glycero-3-phospho]-glycerol + CoA [RHEA:43672]
Member: carnitine O-octanoyltransferase (EC 2.3.1.137). Genes: CROT (A0A8C2T0G8)
  octanoyl-CoA + (R)-carnitine = O-octanoyl-(R)-carnitine + CoA [RHEA:17177]
  4,8-dimethylnonanoyl-CoA + (R)-carnitine = O-4,8-dimethylnonanoyl-(R)-carnitine + CoA [RHEA:44860]
Member: 3-hydroxyacyl-CoA dehydrogenase (EC 1.1.1.35); enoyl-CoA hydratase (EC 4.2.1.17); Delta(3)-Delta(2)-enoyl-CoA isomerase (EC 5.3.3.8). Genes: EHHADH (A0A8C2U709)
  a (3S)-3-hydroxyacyl-CoA + NAD(+) = a 3-oxoacyl-CoA + NADH + H(+) [RHEA:22432]
  a 4-saturated-(3S)-3-hydroxyacyl-CoA = a (3E)-enoyl-CoA + H2O [RHEA:20724]
  a (3E)-enoyl-CoA = a 4-saturated (2E)-enoyl-CoA [RHEA:45228]
  a (3Z)-enoyl-CoA = a 4-saturated (2E)-enoyl-CoA [RHEA:45900]
  (3S)-hydroxyhexadecanoyl-CoA + NAD(+) = 3-oxohexadecanoyl-CoA + NADH + H(+) [RHEA:31159]
  (3S)-hydroxyhexanoyl-CoA = (2E)-hexenoyl-CoA + H2O [RHEA:30547]
  (3S)-hydroxydecanoyl-CoA = (2E)-decenoyl-CoA + H2O [RHEA:31191]
  (3S)-hydroxydecanoyl-CoA + NAD(+) = 3-oxodecanoyl-CoA + NADH + H(+) [RHEA:31187]
  (3E)-decenoyl-CoA = (2E)-decenoyl-CoA [RHEA:45752]
  (3E)-hexenoyl-CoA = (2E)-hexenoyl-CoA [RHEA:45736]
  (3S)-hydroxyhexadecanoyl-CoA = (2E)-hexadecenoyl-CoA + H2O [RHEA:31163]
  (3E,5Z)-tetradecadienoyl-CoA = (2E,5Z)-tetradecadienoyl-CoA [RHEA:47464]
  (3Z)-hexenoyl-CoA = (2E)-hexenoyl-CoA [RHEA:45748]
  (3E,5Z)-octadienoyl-CoA = (2E,5Z)-octadienoyl-CoA [RHEA:49932]
  (3S)-hydroxyhexadecanedioyl-CoA + NAD(+) = 3-oxohexadecanedioyl-CoA + NADH + H(+) [RHEA:40267]
  (2E)-hexadecenedioyl-CoA + H2O = (3S)-hydroxyhexadecanedioyl-CoA [RHEA:40259]
  (2S,3S)-3-hydroxy-2-methylbutanoyl-CoA = (2E)-2-methylbut-2-enoyl-CoA + H2O [RHEA:31119]
Other members. Genes: HSD17B4 (A0A8C2SXT9)
